LPS lipid A biosynthesis in Aquisphaera giovannonii

Class: Bacterial outer membrane biogenesis. Proteins placed by automatic annotation (unreviewed entries).

Member: UDP-N-acetylglucosamine diphosphorylase (EC 2.7.7.23); glucosamine-1-phosphate N-acetyltransferase (EC 2.3.1.157). Genes: glmU (OJF2_18810, A0A5B9W0E8)
  N-acetyl-alpha-D-glucosamine 1-phosphate + UTP + H(+) = UDP-N-acetyl-alpha-D-glucosamine + diphosphate [RHEA:13509]
  alpha-D-glucosamine 1-phosphate + acetyl-CoA = N-acetyl-alpha-D-glucosamine 1-phosphate + CoA + H(+) [RHEA:13725]
Member: UDP-3-O-(3-hydroxymyristoyl)glucosamine N-acyltransferase (EC 2.3.1.191). Genes: lpxD (OJF2_38850, A0A5B9W579)
  a UDP-3-O-[(3R)-3-hydroxyacyl]-alpha-D-glucosamine + a (3R)-hydroxyacyl-[ACP] = a UDP-2-N,3-O-bis[(3R)-3-hydroxyacyl]-alpha-D-glucosamine + holo-[ACP] + H(+) [RHEA:53836]
